Carbapenem biosynthesis - Mycolicibacterium flavescens
KEGG pathway mflv00332
Organism: Mycolicibacterium flavescens (Prokaryotes > Bacteria > Actinomycetota > Mycolicibacterium)
Derived from the reference map by orthology, which does not show that the pathway is active here.
Class: Metabolism > Biosynthesis of other secondary metabolites

Carbapenems are broad-spectrum beta-lactam antibiotics, which are often considered as the antibiotics of last resort. A naturally occurring carbapenem, thienamycin, was first discovered in Streptomyces cattleya. This diagram shows how a simple carbapenem, carbapenem-3-carboxylate, is synthesized from malonyl-CoA and pyrroline-5-carboxylate. For structurally complex carbapenems, such as thienamycin, olivanic acid, epi-thienamycin and carbapenems of the OA-6129 group, uncertainty remains about the mechanism and timing for the inversion of the C-5 carbapenam bridgehead, the desaturation of the C-2/C-3 bond and the attachment of the C-2 and C-6 side chains.

## Reactions
- L-Glutamate => L-Glutamyl 5-phosphate. ATP + L-Glutamate <=> ADP + L-Glutamyl 5-phosphate (R00239, EC 2.7.2.11). Catalysed by glutamate 5-kinase: proB (NCTC10271_01707).
- L-Glutamyl 5-phosphate => L-Glutamate 5-semialdehyde. L-Glutamate 5-semialdehyde + Orthophosphate + NADP+ <=> L-Glutamyl 5-phosphate + NADPH + H+ (R03313, EC 1.2.1.41). Catalysed by glutamate-5-semialdehyde dehydrogenase: proA (NCTC10271_01718).
